Phytic acid biosynthesis (lipid-independent)

Organism: Fragaria vesca
Source: Plant Reactome R-FVE-1119434; GO: obsolete myo-inositol hexakisphosphate biosynthetic process, lipid-independent (GO:0033548)

Inferred computationally, by protein orthology, from the curated rice pathway; names of forms and residue numbers follow that pathway's proteins.

Part of: Phytic acid biosynthesis

Steps, following the curated links (steps without a link are placed after those that make their inputs):

Step 1. Conversion of InsP3 into InsP4
I(3,4,6)P3 + ATP => I(3,4,5,6)P4 + ADP
Location: cytosol
Enzyme or catalyst: Homologues of ITPK5, inositol-1,3,4-trisphosphate 5-kinase activity (EC 2.7.1.159)
Where:
  I(3,4,6)P3 = 1D-myo-inositol 3,4,6-trisphosphate
  I(3,4,5,6)P4 = 1D-myo-inositol 3,4,5,6-tetrakisphosphate(8-)
  Homologues of ITPK5 = any of mrna12563.1-v1.0-hybrid, mrna02213.1-v1.0-hybrid
Next: step 2

Step 2. Conversion of InsP4 into InsP5
I(3,4,5,6)P4 + ATP => I(1,3,4,5,6)P5 + ADP
Location: cytosol
Enzyme or catalyst: Homologues of ITPK5, inositol-3,4,5,6-tetrakisphosphate 1-kinase activity (EC 2.7.1.134)
Where:
  I(1,3,4,5,6)P5 = myo-inositol 1,3,4,5,6-pentakisphosphate(10-)
Next: step 3

Step 3. Conversion of InsP5 to phytate
I(1,3,4,5,6)P5 + ATP => IP6 + ADP
Location: cytosol
Enzyme or catalyst: mrna01812.1-v1.0-hybrid, inositol-1,2,3,4,6-pentakisphosphate 5-kinase activity (EC 2.7.1.140)
Where:
  IP6 = myo-inositol hexakisphosphate(12-)

Step 4. Conversion of Glu-6P into Inositol-3P
Glc6P => I3P
Location: cytosol
Enzyme or catalyst: mrna16378.1-v1.0-hybrid, inositol-3-phosphate synthase activity (EC 5.5.1.4)
Where:
  Glc6P = D-glucopyranose 6-phosphate
  I3P = 1D-myo-inositol 3-phosphate
Next: step 5

Step 5. Conversion of Inositol-3P into InsP2
I3P + ATP => I(3,4)P2 + ADP
Location: cytosol
Enzyme or catalyst: mrna21436.1-v1.0-hybrid, obsolete 2-phosphoglycerate kinase activity (EC 2.7.2)
Where:
  I(3,4)P2 = 1D-myo-inositol 3,4-bisphosphate

Step 6. Conversion of Inositol-3P into Myo-Inositol
I3P + H2O => Ins + Pi
Location: cytosol
Enzyme or catalyst: mrna20048.1-v1.0-hybrid, inositol monophosphate 1-phosphatase activity (EC 3.1.3.25)
Where:
  Ins = myo-inositol

Participating genes (6): mrna01812.1-v1.0-hybrid, mrna02213.1-v1.0-hybrid, mrna12563.1-v1.0-hybrid, mrna16378.1-v1.0-hybrid, mrna20048.1-v1.0-hybrid, mrna21436.1-v1.0-hybrid